# Starch and sucrose metabolism - Parasteatoda tepidariorum (common house spider)
KEGG pathway ptep00500
Organism: Parasteatoda tepidariorum (common house spider) (Eukaryotes > Animals > other Arthropods > Chelicerates)
Genes are placed on KEGG's reference pathway by orthology. The organism may not use every step.
Class: Metabolism > Carbohydrate metabolism

Glycogen biosynthesis, glucose-1P => glycogen/starch (module M00854, complete in this genome):
Step 1: D-Glucose 1-phosphate => UDP-glucose. UTP + D-Glucose 1-phosphate <=> Diphosphate + UDP-glucose (R00289, EC 2.7.7.9). Catalysed by UTP--glucose-1-phosphate uridylyltransferase: UGP (107446318), 107452659.
Step 2: UDP-glucose => Amylose. UDP-glucose + Amylose <=> UDP + Amylose (R00292, EC 2.4.1.11). Catalysed by glycogen synthase: Glys (107438999); glycogenin: Gyg (107438476), 107440127.
Step 3: From the substrate of step 1: D-Glucose 1-phosphate => ADP-glucose. Reaction R00948. No gene is listed for this step.
Step 4: ADP-glucose => Amylose. Reaction R02421. No gene is listed for this step.
Step 5: Amylose <=> Starch (R02110, EC 2.4.1.18). Catalysed by 1,4-alpha-glucan branching enzyme: AGBE (107451595).

Further reactions:
  Starch => D-Glucose 1-phosphate. Starch + Orthophosphate <=> Amylose + D-Glucose 1-phosphate (R02111, EC 2.4.1.1). Catalysed by glycogen phosphorylase: 107444046, Glyp (107447337); glycogen debranching enzyme: 107444927.
  D-Glucose => D-Glucose 6-phosphate. ATP + D-Glucose <=> ADP + D-Glucose 6-phosphate (R00299, EC 2.7.1.1). Catalysed by hexokinase: 107436704, 107436868, 107439181, 107447593, 107450998.
  D-Glucose 6-phosphate => D-Glucose. D-Glucose 6-phosphate + H2O <=> D-Glucose + Orthophosphate (R00303, EC 3.1.3.9). Catalysed by glucose-6-phosphatase: 107445146, 107454347, 122272281.
  D-Glucose 6-phosphate <=> D-Fructose 6-phosphate (R00771, EC 5.3.1.9). Catalysed by glucose-6-phosphate isomerase: Pgi (107457122).
  Starch => D-Glucose. Starch + H2O <=> D-Glucose + Starch (R01790, EC 3.2.1.3). Catalysed by maltase-glucoamylase: 107450552.
  Starch <=> Dextrin + Maltose (R02112, EC 3.2.1.1). Catalysed by alpha-amylase: 107450168.
  Maltose => D-Glucose. Maltose + H2O <=> 2 D-Glucose (R00028, EC 3.2.1.20). Catalysed by maltase-glucoamylase: 107450552; lysosomal alpha-glucosidase: 107444857, 107447088, 107447132.
  Dextrin => D-Glucose. Dextrin + H2O <=> D-Glucose + Dextrin (R01791, EC 3.2.1.3). Catalysed by maltase-glucoamylase: 107450552.
  Maltodextrin => Maltose. Maltodextrin + H2O <=> Maltose (R11262, EC 3.2.1.1). Catalysed by alpha-amylase: 107450168.
  UDP-glucose => D-Glucose 1-phosphate. UDP-glucose + H2O <=> UMP + D-Glucose 1-phosphate (R00287, EC 3.6.1.9). Catalysed by ectonucleotide pyrophosphatase/phosphodiesterase family member 1/3: 107450275, 107450284.
  Sucrose => D-Glucose + D-Fructose. Sucrose + H2O <=> D-Fructose + D-Glucose (R00801, EC 3.2.1.20). Catalysed by maltase-glucoamylase: 107450552; lysosomal alpha-glucosidase: 107444857, 107447088, 107447132.
  D-Fructose => D-Fructose 6-phosphate. ATP + D-Fructose <=> ADP + D-Fructose 6-phosphate (R00760, EC 2.7.1.1). Catalysed by hexokinase: 107436704, 107436868, 107439181, 107447593, 107450998.

Other genes on the map:
  Pgm2a (107445219): phosphopentomutase isoform X1 [K15779; EC 5.4.2.2, 5.4.2.7]

Modules complete in this genome:
  Glycogen degradation, glycogen => glucose-6P (M00855)
  Glycogen biosynthesis, glucose-1P => glycogen/starch (M00854)
